Cysteine and methionine metabolism in Candidatus Arthromitus sp. SFB-rat-Yit
Subsystem of KBase model GCF_000283555.1, a genome-scale metabolic model of Candidatus Arthromitus sp. SFB-rat-Yit. It holds 8 reactions and 4 genes.
The model file names no subsystems; reactions are grouped by the subsystem or pathway that their identifiers have in BiGG, VMH, KEGG or MetaCyc, so a group may be only a fragment of its pathway.

reaction | equation | compartment | EC | gene rule | PMID
S-Adenosyl-L-homocysteine homocysteinylribohydrolase | H2O + S-Adenosyl-homocysteine <-> Adenine + S-Ribosylhomocysteine | cytosol | 3.2.2.9 | RATSFB_RS00255 | -
Methylthioadenosine methylthioribohydrolase | H2O + 5-Methylthioadenosine <-> Adenine + 5-Methylthio-D-ribose | cytosol | 3.2.2.16, 3.2.2.9 | RATSFB_RS00255 | -
L-Cysteine hydrogen-sulfide-lyase (deaminating; pyruvate-forming) | NH3 + Pyruvate + H+ + H2S -> H2O + L-Cysteine | cytosol | 4.1.99.1, 4.4.1.1, 4.4.1.28 | - | -
S-Adenosyl-L-homocysteine hydrolase | H2O + S-Adenosyl-homocysteine -> Homocysteine + Adenosine | cytosol | 3.3.1.1 | - | -
5-Methyltetrahydrofolate:L-homocysteine S-methyltransferase | Homocysteine + 5-Methyltetrahydrofolate -> L-Methionine + Tetrahydrofolate | cytosol | 2.1.1.13 | - | -
ATP:L-methionine S-adenosyltransferase | H2O + ATP + L-Methionine -> Phosphate + PPi + S-Adenosyl-L-methionine + H+ | cytosol | 2.5.1.6 | RATSFB_RS05865 | -
S-adenosyl-L-methionine carboxy-lyase [(5-deoxy-5-adenosyl)(3-aminopropyl)methylsulfonium-forming] | S-Adenosyl-L-methionine + H+ -> CO2 + S-Adenosylmethioninamine | cytosol | 4.1.1.50 | RATSFB_RS00955 | -
S-Adenosylmethioninamine:putrescine 3-aminopropyltransferase | Putrescine + S-Adenosylmethioninamine -> H+ + 5-Methylthioadenosine + Spermidine | cytosol | 2.5.1.16 | RATSFB_RS00950 | -